A KEGG organism pathway
Organism: Helicobacter heilmannii (Prokaryotes > Bacteria > Campylobacterota > Helicobacter)
Projected from a reference pathway through KEGG orthologs, so not all of it need apply to this organism.

Genes:
  BN341_16110: Single-stranded-DNA-specific exonuclease RecJ [K07462; EC 3.1.-.-]
  BN341_14050: Single-stranded DNA-binding protein [K03111]
  BN341_18090: RecA protein [K03553]
  BN341_13610: Holliday junction DNA helicase RuvA [K03550]
  BN341_13620: Holliday junction DNA helicase RuvA [K03550]
  BN341_18180: Holliday junction DNA helicase RuvB [K03551; EC 5.6.2.4]
  BN341_14460: Crossover junction endodeoxyribonuclease RuvC [K01159; EC 3.1.21.10]
  BN341_4960: Crossover junction endodeoxyribonuclease RuvC [K01159; EC 3.1.21.10]
  BN341_3330: ATP-dependent DNA helicase RecG [K03655; EC 5.6.2.4]
  BN341_5700: DNA polymerase III alpha subunit [K02337; EC 2.7.7.7]
  BN341_7780: DNA polymerase III beta subunit [K02338; EC 2.7.7.7]
  BN341_14030: hypothetical protein [K02340; EC 2.7.7.7]
  BN341_12970: DNA polymerase III delta prime subunit (holB) [K02341; EC 2.7.7.7]
  BN341_310: DNA polymerase III subunit epsilon [K02342; EC 2.7.7.7]
  BN341_650: Helicase PriA essential for oriC/DnaA-independent DNA replication [K04066; EC 5.6.2.4]

Name of this pathway: Homologous recombination - Helicobacter heilmannii
KEGG pathway hhm03440
Class: Genetic Information Processing > Replication and repair
